A KEGG organism pathway
Organism: Pseudogemmobacter blasticus (Prokaryotes > Bacteria > Alphaproteobacteria > Pseudogemmobacter)
Genes are placed on KEGG's reference pathway by orthology. The organism may not use every step.

[Reaction sequence 1]
Step 1: D-Fructose 6-phosphate <=> D-Mannose 6-phosphate. D-Mannose 6-phosphate <=> D-Fructose 6-phosphate (R00772, EC 5.3.1.8). Catalysed by mannose-1-phosphate guanylyltransferase / mannose-6-phosphate isomerase: B6K69_13385.
Step 2: D-Mannose 6-phosphate <=> D-Mannose 1-phosphate (R01818, EC 5.4.2.8). Catalysed by phosphomannomutase: B6K69_13390.
Step 3: D-Mannose 1-phosphate => GDP-mannose. GTP + D-Mannose 1-phosphate <=> Diphosphate + GDP-mannose (R00885, EC 2.7.7.13). Catalysed by mannose-1-phosphate guanylyltransferase / mannose-6-phosphate isomerase: B6K69_13385.

[Further reactions]
* D-Fructose => D-Fructose 6-phosphate. ATP + D-Fructose <=> ADP + D-Fructose 6-phosphate (R00760, EC 2.7.1.4). Catalysed by fructokinase: B6K69_14460.
* D-Fructose 6-phosphate => D-Fructose 1,6-bisphosphate. ATP + D-Fructose 6-phosphate <=> ADP + D-Fructose 1,6-bisphosphate (R00756, EC 2.7.1.11). Catalysed by 6-phosphofructokinase 2: B6K69_06395.
* D-Fructose 1,6-bisphosphate => D-Fructose 6-phosphate. D-Fructose 1,6-bisphosphate + H2O <=> D-Fructose 6-phosphate + Orthophosphate (R00762, EC 3.1.3.11). Catalysed by fructose-1,6-bisphosphatase I: B6K69_09520; fructose-1,6-bisphosphatase II / sedoheptulose-1,7-bisphosphatase: B6K69_15155.
* D-Fructose 1,6-bisphosphate <=> D-Glyceraldehyde 3-phosphate. D-Fructose 1,6-bisphosphate <=> Glycerone phosphate + D-Glyceraldehyde 3-phosphate (R01068, EC 4.1.2.13). Catalysed by fructose-bisphosphate aldolase, class I: B6K69_01105; fructose-bisphosphate aldolase, class II: B6K69_09500.
* D-Glyceraldehyde 3-phosphate <=> Glycerone phosphate (R01015, EC 5.3.1.1). Catalysed by triosephosphate isomerase (TIM): B6K69_03225.
* D-Fructose 1-phosphate <=> Glycerone phosphate + D-Glyceraldehyde (R02568, EC 4.1.2.13). Catalysed by fructose-bisphosphate aldolase, class I: B6K69_01105; fructose-bisphosphate aldolase, class II: B6K69_09500.
* D-Mannose => D-Mannose 6-phosphate. Protein N(pi)-phospho-L-histidine + D-Mannose <=> Protein histidine + D-Mannose 6-phosphate (R02630, EC 2.7.1.191). Catalysed by mannose PTS system EIIA component: B6K69_12790.
* 2-Dehydro-3-deoxy-L-rhamnonate => 2,4-Diketo-3-deoxy-L-fuconate. 2-Dehydro-3-deoxy-L-rhamnonate + NAD+ <=> 2,4-Diketo-3-deoxy-L-fuconate + NADH + H+ (R11339, EC 1.1.1.401). Catalysed by 2-dehydro-3-deoxy-L-rhamnonate dehydrogenase (NAD+): B6K69_17915.
* 2,4-Diketo-3-deoxy-L-fuconate => (S)-Lactate. 2,4-Diketo-3-deoxy-L-fuconate + H2O <=> (S)-Lactate + Pyruvate (R10691, EC 3.7.1.26). Catalysed by 2,4-didehydro-3-deoxy-L-rhamnonate hydrolase: B6K69_00050.
* D-Sorbitol <=> D-Fructose. D-Sorbitol + NAD+ <=> D-Fructose + NADH + H+ (R00875, EC 1.1.1.-). Catalysed by galactitol 2-dehydrogenase / sorbitol dehydrogenase: B6K69_06750.
* alpha-D-Glucose <=> D-Fructose (R00878, EC 5.3.1.5). Catalysed by xylose isomerase: B6K69_09590.
* L-Fuculose 1-phosphate => (S)-Lactaldehyde + Glycerone phosphate. L-Fuculose 1-phosphate <=> Glycerone phosphate + (S)-Lactaldehyde (R02262, EC 4.1.2.17). Catalysed by L-fuculose-phosphate aldolase: B6K69_11640.
* D-Allose 6-phosphate <=> D-Allulose 6-phosphate (R09030, EC 5.3.1.6). Catalysed by ribose 5-phosphate isomerase B: B6K69_07285.
* 2-Dehydro-3-deoxy-L-fuconate => 2,4-Diketo-3-deoxy-L-fuconate. 2-Dehydro-3-deoxy-L-fuconate + NAD+ <=> 2,4-Diketo-3-deoxy-L-fuconate + NADH + H+ (R10690, EC 1.1.1.434). Catalysed by 2-dehydro-3-deoxy-L-fuconate 4-dehydrogenase: B6K69_14445.
* alpha-L-Fucopyranose <=> beta-L-Fucopyranose (R10764, EC 5.1.3.29). Catalysed by L-fucose mutarotase: B6K69_00310.
* Mannitol <=> D-Fructose. Mannitol + NAD+ <=> D-Fructose + NADH + H+ (R00868, EC 1.1.1.67). Catalysed by mannitol 2-dehydrogenase: B6K69_06745.

Name of this pathway: Fructose and mannose metabolism - Pseudogemmobacter blasticus
KEGG pathway rbl00051
Class: Metabolism > Carbohydrate metabolism

[Modules complete in this genome]
* GDP-Man biosynthesis, Fru-6P => GDP-Man (M01000)
